Organism: Botrytis tulipae. Proteins placed by automatic annotation (unreviewed entries).

Member: deoxyhypusine monooxygenase (EC 1.14.99.29). Genes: LIA1 (BTUL_0045g00090, A0A4Z1EUC8)
  [eIF5A protein]-deoxyhypusine + AH2 + O2 = [eIF5A protein]-hypusine + A + H2O [RHEA:14101]

Pathway: eIF5A hypusination (protein modification) in Botrytis tulipae.
